One subsystem of AGORA2 Brevibacillus brevis FJAT 0809 GLX, a genome-scale metabolic model of Brevibacillus brevis FJAT 0809 GLX, version 2.01: 34 reactions and 67 genes.

reaction | equation | compartment | EC | gene rule | PMID
6-phospho-beta-glucosidase | Water + Salicin 6-phosphate => 2-(Hydroxymethyl)phenol + D-Glucose 6-phosphate | cytosol | 3.2.1.86 | WP_016739599.1 or MYS_RS0105175 | -
alpha-D-Glucose 6-phosphate ketol-isomerase | D-Glucose 6-phosphate <=> beta-D-glucose 6-phosphate | cytosol | 5.3.1.9 | MYS_RS0101195 or WP_016742560.1 or WP_016738892.1 | -
beta-D-Glucose 6-phosphate ketol-isomerase | beta-D-glucose 6-phosphate <=> D-Fructose 6-phosphate | cytosol | 5.3.1.9 | MYS_RS0104500 or (WP_016742560.1 or WP_016738892.1 or MYS_RS0101195) | -
Phosphofructokinase | ATP + D-Fructose 6-phosphate => ADP + D-Fructose 1,6-bisphosphate + proton | cytosol | 2.7.1.11 | 1129895.3.459_22.peg | -
Fructose-Bisphosphate Aldolase | D-Fructose 1,6-bisphosphate <=> Dihydroxyacetone phosphate + Glyceraldehyde 3-phosphate | cytosol | 4.1.2.13 | 1129895.3.1701_5.peg | -
Triose-Phosphate Isomerase | Dihydroxyacetone phosphate <=> Glyceraldehyde 3-phosphate | cytosol | 5.3.1.1 | 1129895.3.1950_45.peg | -
Glyceraldehyde-3-Phosphate Dehydrogenase | Glyceraldehyde 3-phosphate + Nicotinamide adenine dinucleotide + hydrogenphosphate <=> 3-Phospho-D-glyceroyl phosphate + proton + Nicotinamide adenine dinucleotide - reduced | cytosol | 1.2.1.12, 1.2.1.59 | 1129895.3.105_11.peg | -
Diphosphoglyceromutase | 3-Phospho-D-glyceroyl phosphate <=> 2,3-bisphosphonato-D-glycerate(5-) + proton | cytosol | 5.4.2.4 | MYS_RS0103540 or MYS_RS0112095 | -
D-Glyceraldehyde-3-phosphate:NADP+ oxidoreductase(phosphorylating) | Glyceraldehyde 3-phosphate + Nicotinamide adenine dinucleotide phosphate + hydrogenphosphate <=> 3-Phospho-D-glyceroyl phosphate + proton + Nicotinamide adenine dinucleotide phosphate - reduced | cytosol | 1.2.1.13, 1.2.1.59 | 1129895.3.1070_12.peg | -
Phosphoglycerate Kinase | 3-Phospho-D-glycerate + ATP <=> 3-Phospho-D-glyceroyl phosphate + ADP | cytosol | 2.7.2.3 | 1129895.3.1949_30.peg | -
Fructose-Bisphosphatase | D-Fructose 1,6-bisphosphate + Water => D-Fructose 6-phosphate + hydrogenphosphate | cytosol | 3.1.3.11 | 1129895.3.1704_10.peg or 1129895.3.4086_10.peg | -
Glucose-6-Phosphate Isomerase | D-Glucose 6-phosphate <=> D-Fructose 6-phosphate | cytosol | 5.3.1.9 | 1129895.3.225_27.peg or 1129895.3.877_29.peg | -
Phosphoglucomutase | D-Glucose 1-phosphate <=> D-Glucose 6-phosphate | cytosol | 5.4.2.2, 5.4.2.5, 5.4.2.8 | WP_016739307.1 or WP_026134068.1 | -
Salicin 6 phosphate glucohydrolase | Water + Salicin 6-phosphate => 2-(Hydroxymethyl)phenol + beta-D-glucose 6-phosphate | cytosol | 3.2.1.86 | (WP_016739599.1 or MYS_RS0105175) or (MYS_RS0105175 or WP_016739599.1) | -
Arbutin 6-phosphate glucohydrolase | Arbutin 6-phosphate + Water => D-Glucose 6-phosphate + Hydroquinone | cytosol | 3.2.1.86 | MYS_RS0105175 or WP_016739599.1 | -
Arbutin 6-phosphate glucohydrolase | Arbutin 6-phosphate + Water => beta-D-glucose 6-phosphate + Hydroquinone | cytosol | 3.2.1.86 | (WP_016739599.1 or MYS_RS0105175) or (WP_016739599.1 or MYS_RS0105175) | -
alcohol dehydrogenase (ethanol) | Ethanol + Nicotinamide adenine dinucleotide <=> Acetaldehyde + proton + Nicotinamide adenine dinucleotide - reduced | cytosol | 1.1.1.1, 1.1.1.71 | (WP_016742166.1 or MYS_RS0109505 or MYS_RS0120100 or WP_016743558.1 or MYS_RS0120095 or WP_026134182.1) or (MYS_RS0120095 or WP_026134182.1 or WP_016743558.1 or MYS_RS0120100 or WP_016742166.1 or MYS_RS0109505) | -
Aldehyde Dehydrogenase (Acetaldehyde, NAD) | Acetaldehyde + Water + Nicotinamide adenine dinucleotide => Acetate + 2 proton + Nicotinamide adenine dinucleotide - reduced | cytosol | 1.2.1.3, 1.2.1.5 | MYS_RS0105415 or WP_016739639.1 or MYS_RS0105760 or WP_016739610.1 or MYS_RS0128810 or WP_016739607.1 or MYS_RS0104745 or WP_016743093.1 or WP_016739521.1 or MYS_RS0105230 or WP_016739696.1 or MYS_RS0105215 or MYS_RS0125660 or WP_016741393.1 or WP_016743624.1 or MYS_RS0116215 or MYS_RS0115730 | -
Acetyl Coenzyme A Synthetase | Acetate + ATP + Coenzyme A => Acetyl-CoA + AMP + Diphosphate | cytosol | 6.2.1.1 | MYS_RS0105840 | -
pyruvate dehydrogenase (dihydrolipoamide) reversible | S-Acetyldihydrolipoamide + Coenzyme A <=> Acetyl-CoA + dihydrolipoamide | cytosol | 2.3.1.12 | MYS_RS0127870 | -
pyruvate dehydrogenase (dihydrolipoamide dehydrogenase) | dihydrolipoamide + Nicotinamide adenine dinucleotide => proton + lipoamide + Nicotinamide adenine dinucleotide - reduced | cytosol | 1.8.1.4 | (MYS_RS0110940 or MYS_RS0107270) or MYS_RS0127875 | -
aldehyde dehydrogenase D glyceraldehyde NAD | D-Glyceraldehyde + Water + Nicotinamide adenine dinucleotide => D-glycerate + 2 proton + Nicotinamide adenine dinucleotide - reduced | cytosol | - | MYS_RS0105415 or MYS_RS0105760 or WP_016739610.1 or WP_016739639.1 or WP_016743093.1 or MYS_RS0128810 or WP_016739607.1 or MYS_RS0104745 or MYS_RS0105230 or WP_016739521.1 or WP_016739696.1 or WP_016743624.1 or WP_016741393.1 or MYS_RS0116215 or MYS_RS0105215 or MYS_RS0125660 or MYS_RS0115730 | -
6-phospho-beta-glucosidase | 6-Phospho-beta-D-glucosyl-(1,4)-D-glucose + Water => D-Glucose 6-phosphate + D-glucose | cytosol | 3.2.1.86 | (WP_016739599.1 or MYS_RS0105175) or (WP_016739599.1 or MYS_RS0105175) | -
Hexokinase (D-Glucose:ATP) | ATP + D-glucose => ADP + D-Glucose 6-phosphate + proton | cytosol | 2.7.1.1, 2.7.1.2 | WP_016741193.1 or WP_016739477.1 or MYS_RS0104510 or WP_016739343.1 or MYS_RS0114645 | -
Enolase | D-Glycerate 2-phosphate <=> Water + Phosphoenolpyruvate | cytosol | 4.2.1.11 | 1129895.3.1952_3.peg | -
Pyruvate Kinase | ADP + proton + Phosphoenolpyruvate => ATP + Pyruvate | cytosol | 2.7.1.40 | 1129895.3.458_36.peg | -
L-Lactate Dehydrogenase | L-lactate + Nicotinamide adenine dinucleotide <=> proton + Nicotinamide adenine dinucleotide - reduced + Pyruvate | cytosol | 1.1.1.27 | MYS_RS0117110 or MYS_RS0117110 | -
phosphoenolpyruvate synthase | ATP + Water + Pyruvate => AMP + 2 proton + Phosphoenolpyruvate + hydrogenphosphate | cytosol | 2.7.9.2 | MYS_RS0111990 or WP_016740743.1 | -
fructose-1-phosphatase | D-Fructose 1-phosphate + Water => D-Fructose + hydrogenphosphate | cytosol | - | WP_016739899.1 | -
ATPD-glucose 6-phosphotransferase | ATP + beta D-glucose => ADP + beta-D-glucose 6-phosphate + proton | cytosol | 2.7.1.1 | WP_016741193.1 or WP_016739343.1 or MYS_RS0104510 or MYS_RS0114645 or WP_016739477.1 | -
3-Phospho-D-erythronate hydro-lyase | 3-Phospho-D-erythronate <=> Water + Phosphoenol-4-deoxy-3-tetrulosonate | cytosol | - | WP_016741515.1 or WP_016742132.1 | -
Phosphofructokinase | ATP + D-Tagatose 6-phosphate => ADP + proton + D-Tagatose 1,6-biphosphate | cytosol | 2.7.1.11 | MYS_RS0102365 or (WP_026133953.1 or MYS_RS0105920) or WP_016740914.1 | -
Phosphoglycerate Mutase | D-Glycerate 2-phosphate <=> 3-Phospho-D-glycerate | cytosol | 5.4.2.1, 5.4.2.11, 5.4.2.12 | 1129895.3.1951_34.peg | -
3-(ADP)-2-phosphoglycerate phosphohydrolase | 3-(ADP)-2-phosphoglycerate + Water <=> 3-(ADP)-glycerate + proton + hydrogenphosphate | cytosol | - | WP_016742140.1 | -

Subsystem: Glycolysis/gluconeogenesis